External stimuli response > symbiont > arbuscule branching > transcription factor (MIG1)
Petunia axillaris, MapMan bin assignment (PLAZA 5.0)

Identifier: 26.10.2.4
Parent bin: External stimuli response > symbiont > arbuscule branching

Genes assigned to this bin (9):
Peaxi162Scf00228g00111, Peaxi162Scf00691g00048, Peaxi162Scf00228g00110, Peaxi162Scf00164g01137, Peaxi162Scf00228g00224, Peaxi162Scf00164g01138, Peaxi162Scf00058g00263, Peaxi162Scf00228g00007, Peaxi162Scf01160g00124
